One subsystem of Lactobacillus kefiri strain KR (Tjmoutinho/Lactobacillus), a genome-scale metabolic model of Lentilactobacillus kefiri: 3 reactions and 3 genes.
The model file names no subsystems; reactions are grouped by the subsystem or pathway that their identifiers have in BiGG, VMH, KEGG or MetaCyc, so a group may be only a fragment of its pathway.

reaction | equation | compartment | EC | gene rule | PMID
ATP:riboflavin 5'-phosphotransferase | ATP + Riboflavin <-> ADP + FMN + H+ | cytosol | 2.7.1.26 | (33962_._3_._peg_._1784 or 33962_._3_._peg_._601) and (33962_._3_._peg_._1784 or 33962_._3_._peg_._601) | -
ATP:FMN adenylyltransferase | ATP + FMN -> PPi + FAD | cytosol | 2.7.7.2 | (33962_._3_._peg_._1784 or 33962_._3_._peg_._601) and (33962_._3_._peg_._1784 or 33962_._3_._peg_._601) | -
2,5-Diamino-6-hydroxy-4-(5-phosphoribosylamino)-pyrimidine 2-aminohydrolase | H2O + H+ + 2,5-Diamino-6-(5'-phosphoribosylamino)-4-pyrimidineone -> NH3 + 5-Amino-6--5-phosphoribosylaminouracil | cytosol | 3.5.4.26 | 33962_._3_._peg_._1782 | -

Subsystem: Riboflavin metabolism